Organism: Physcomitrium patens
Source: MapMan bin assignment (PLAZA 5.0)

Genes assigned to this bin (5):
Pp3c20_18970, Pp3c23_6150, Pp3c24_18880, Pp3c8_16820, Pp3c8_16860

MapMan bin: Protein biosynthesis > ribosome biogenesis > small ribosomal subunit (SSU) > SSU proteome > component RPS5
Identifier: 17.1.3.1.6
Parent bin: Protein biosynthesis > ribosome biogenesis > small ribosomal subunit (SSU) > SSU proteome
